# Cell cycle organisation > DNA replication > preinitiation > origin recognition complex > component ORC1

Organism: Acer truncatum
Source: MapMan bin assignment (PLAZA 5.0)

Genes assigned to this bin (1):
- Atru.chr3.2739

Identifier: 13.2.1.1.1
Parent bin: Cell cycle organisation > DNA replication > preinitiation > origin recognition complex
